Organism: Spirodela polyrhiza
Source: MapMan bin assignment (MapMan store resource 545)

Genes assigned to this bin (1):
- spipo18g0027300

MapMan bin: Chromatin organisation > DNA methylation > ROS1-mediated DNA demethylation > regulatory factor (MEM1)
Identifier: 12.5.3.3
Parent bin: Chromatin organisation > DNA methylation > ROS1-mediated DNA demethylation
